Cell wall organisation > cutin and suberin > cuticular lipid formation > alkane-forming pathway > CER1-CER3 alkane-forming complex > electron supply module > NADH:cytochrome-b5 reductase (CBR)
Aegilops tauschii, MapMan bin assignment (PLAZA 5.0)

Identifier: 21.9.1.7.1.3.1
Parent bin: Cell wall organisation > cutin and suberin > cuticular lipid formation > alkane-forming pathway > CER1-CER3 alkane-forming complex > electron supply module

Genes assigned to this bin (2):
- AET1Gv20725500
- AET3Gv20767400
